Pathway: Chloroalkane and chloroalkene degradation - Bartonella alsatica
KEGG pathway bals00625
Organism: Bartonella alsatica (Prokaryotes > Bacteria > Alphaproteobacteria > Bartonella)
Projected from a reference pathway through KEGG orthologs, so not all of it need apply to this organism.
Class: Metabolism > Xenobiotics biodegradation and metabolism

Reactions:
  Chloroacetaldehyde => Chloroacetic acid. Chloroacetaldehyde + NAD+ + H2O <=> Chloroacetic acid + NADH + H+ (R05286, EC 1.2.1.3). Catalysed by aldehyde dehydrogenase (NAD+): HWV54_05370.
  trans-3-Chloro-2-propene-1-ol => trans-3-Chloroallyl aldehyde. trans-3-Chloro-2-propene-1-ol + NAD+ <=> trans-3-Chloroallyl aldehyde + NADH + H+ (R05233, EC 1.1.1.1). Catalysed by alcohol dehydrogenase: HWV54_06770.
  trans-3-Chloroallyl aldehyde => trans-3-Chloroacrylic acid. trans-3-Chloroallyl aldehyde + H2O <=> trans-3-Chloroacrylic acid + 2 H+ (R05237, EC 1.2.1.3). Catalysed by aldehyde dehydrogenase (NAD+): HWV54_05370.
  cis-3-Chloro-2-propene-1-ol => cis-3-Chloroallyl aldehyde. cis-3-Chloro-2-propene-1-ol + NAD+ <=> cis-3-Chloroallyl aldehyde + NADH + H+ (R05234, EC 1.1.1.1). Catalysed by alcohol dehydrogenase: HWV54_06770.
  cis-3-Chloroallyl aldehyde => cis-3-Chloroacrylic acid. cis-3-Chloroallyl aldehyde + H2O <=> cis-3-Chloroacrylic acid + 2 H+ (R05238, EC 1.2.1.3). Catalysed by aldehyde dehydrogenase (NAD+): HWV54_05370.
